Organism: Amborella trichopoda
Source: MapMan bin assignment (PLAZA 5.0)

Polypeptide (4):
ATR0733G009, ATR0767G008, ATR0800G012, ATR0691G312

Receptor (4):
ATR0763G060 ATR0088G041 ATR1136G182 ATR1120G146

MapMan bin: Phytohormone action > signalling peptides > NCRP (non-cysteine-rich-peptide) category > GLV/RGF/CLEL-peptide activity
Identifier: 11.10.1.8
Parent bin: Phytohormone action > signalling peptides > NCRP (non-cysteine-rich-peptide) category
Child terms with annotated genes: Phytohormone action > signalling peptides > NCRP (non-cysteine-rich-peptide) category > GLV/RGF/CLEL-peptide activity > RGF-precursor polypeptide (4); Phytohormone action > signalling peptides > NCRP (non-cysteine-rich-peptide) category > GLV/RGF/CLEL-peptide activity > RGF-peptide receptor (RGFR) (4)
